Protein homeostasis > proteolysis > protease inhibitor activities > Serpin protease inhibitor
Solanum lycopersicum, MapMan bin assignment (PLAZA 5.0)

Identifier: 19.4.6.1
Parent bin: Protein homeostasis > proteolysis > protease inhibitor activities

Genes assigned to this bin (7):
LOC112940027, Solyc04g079470.3, Solyc04g079460.1, Solyc04g079370.4, Solyc04g079450.4, Solyc04g079480.2, Solyc04g079490.1
